Pathway: Glyoxylate and dicarboxylate metabolism - Escherichia fergusonii
KEGG pathway efe00630
Organism: Escherichia fergusonii (Prokaryotes > Bacteria > Enterobacteria > Escherichia)
Derived from the reference map by orthology, which does not show that the pathway is active here.
Class: Metabolism > Carbohydrate metabolism

[Glyoxylate cycle (module M00012, complete in this genome)]
Step 1: Acetyl-CoA + Oxaloacetate <=> Citrate. Citrate + CoA <=> Acetyl-CoA + H2O + Oxaloacetate (R00351, EC 2.3.3.1). Catalysed by citrate synthase: gltA (EFER_2394).
Step 2: Citrate <=> cis-Aconitate. Citrate <=> cis-Aconitate + H2O (R01325, EC 4.2.1.3). Catalysed by aconitate hydratase: acnA (EFER_1678), EFER_3665, EFER_3667; aconitate hydratase 2 / 2-methylisocitrate dehydratase: acnB (EFER_0139), EFER_3669.
Step 3: cis-Aconitate <=> Isocitrate. Isocitrate <=> cis-Aconitate + H2O (R01900, EC 4.2.1.3). Catalysed by aconitate hydratase: acnA, EFER_3665, EFER_3667; aconitate hydratase 2 / 2-methylisocitrate dehydratase: acnB, EFER_3669.
Step 4: Isocitrate => Glyoxylate. Isocitrate <=> Succinate + Glyoxylate (R00479, EC 4.1.3.1). Catalysed by isocitrate/methylisocitrate lyase: aceA (EFER_4068).
Step 5: Acetyl-CoA + Glyoxylate <=> (S)-Malate. (S)-Malate + CoA <=> Acetyl-CoA + H2O + Glyoxylate (R00472, EC 2.3.3.9). Catalysed by malate synthase: aceB (EFER_4067).
Step 6: (S)-Malate <=> Oxaloacetate. (S)-Malate + NAD+ <=> Oxaloacetate + NADH + H+ (R00342, EC 1.1.1.37). Catalysed by malate dehydrogenase: mdh (EFER_3213).

[Further reactions]
- Acetyl-CoA => Acetoacetyl-CoA. 2 Acetyl-CoA <=> CoA + Acetoacetyl-CoA (R00238, EC 2.3.1.9). Catalysed by acetyl-CoA C-acetyltransferase: atoB (EFER_0935), yqeF (EFER_2775).
- 2-Phosphoglycolate => Glycolate. 2-Phosphoglycolate + H2O <=> Glycolate + Orthophosphate (R01334, EC 3.1.3.18). Catalysed by phosphoglycolate phosphatase: gph (EFER_3351).
- Hydrogen peroxide => Oxygen. 2 Hydrogen peroxide <=> Oxygen + 2 H2O (R00009, EC 1.11.1.6). Catalysed by catalase: katE (EFER_1335).
- Glycine => L-Serine. 5,10-Methylenetetrahydrofolate + Glycine + H2O <=> Tetrahydrofolate + L-Serine (R00945, EC 2.1.2.1). Catalysed by glycine hydroxymethyltransferase: glyA (EFER_0634), glyAB (EFER_3825).
- Hydroxypyruvate => D-Glycerate. D-Glycerate + NAD+ <=> Hydroxypyruvate + NADH + H+ (R01388, EC 1.1.1.81). Catalysed by glyoxylate/hydroxypyruvate/2-ketogluconate reductase: tiaE (EFER_3554); glyoxylate/hydroxypyruvate reductase: ycdW (EFER_1897).
- Hydroxypyruvate => D-Glycerate. D-Glycerate + NADP+ <=> Hydroxypyruvate + NADPH + H+ (R01392, EC 1.1.1.79, 1.1.1.81). Catalysed by glyoxylate/hydroxypyruvate/2-ketogluconate reductase: tiaE; glyoxylate/hydroxypyruvate reductase: ycdW.
- Glycine => Ammonia. Glycine + Tetrahydrofolate + NAD+ <=> 5,10-Methylenetetrahydrofolate + Ammonia + CO2 + NADH + H+ (R01221, EC 1.4.1.27). Catalysed by glycine cleavage system P protein (glycine dehydrogenase): gcvP (EFER_2839); dihydrolipoyl dehydrogenase: EFER_4150, lpd (EFER_0137); glycine cleavage system T protein (aminomethyltransferase): gcvT (EFER_2841); glycine cleavage system H protein: gcvH (EFER_2840).
- L-Glutamate => L-threo-3-Methylaspartate. L-threo-3-Methylaspartate <=> L-Glutamate (R00262, EC 5.4.99.1). Catalysed by methylaspartate mutase sigma subunit: EFER_2375; methylaspartate mutase epsilon subunit: EFER_2377.
- L-threo-3-Methylaspartate => Mesaconate. L-threo-3-Methylaspartate <=> Mesaconate + Ammonia (R03696, EC 4.3.1.2). Catalysed by methylaspartate ammonia-lyase: EFER_2378.
- Formate <=> CO2. Formate + NAD+ <=> H+ + CO2 + NADH (R00519, EC 1.17.1.9). Catalysed by formate dehydrogenase major subunit: fdoG (EFER_3882); formate dehydrogenase iron-sulfur subunit: fdoH (EFER_3884); formate dehydrogenase subunit gamma: fdoI (EFER_3885).
- Glycolate <=> Glyoxylate. Glycolate + NADP+ <=> Glyoxylate + NADPH + H+ (R00465, EC 1.1.1.79). Catalysed by glyoxylate/hydroxypyruvate/2-ketogluconate reductase: tiaE; glyoxylate/hydroxypyruvate reductase: ycdW.
- L-Glutamate => L-Glutamine. ATP + L-Glutamate + Ammonia <=> ADP + Orthophosphate + L-Glutamine (R00253, EC 6.3.1.2). Catalysed by glutamine synthetase: glnA (EFER_3903).
- D-Glycerate <=> 2-Hydroxy-3-oxopropanoate. D-Glycerate + NAD+ <=> 2-Hydroxy-3-oxopropanoate + NADH + H+ (R01745, EC 1.1.1.60). Catalysed by 2-hydroxy-3-oxopropionate reductase: garR (EFER_4367).
- D-Glycerate <=> 2-Hydroxy-3-oxopropanoate. D-Glycerate + NADP+ <=> 2-Hydroxy-3-oxopropanoate + NADPH + H+ (R01747, EC 1.1.1.60). Catalysed by 2-hydroxy-3-oxopropionate reductase: garR.
- D-Glycerate => 2-Phospho-D-glycerate. D-Glycerate + ATP <=> 2-Phospho-D-glycerate + ADP (R08572, EC 2.7.1.165). Catalysed by glycerate 2-kinase: EFER_0277.
- Acetate => Acetyl-CoA. ATP + Acetate + CoA <=> AMP + Diphosphate + Acetyl-CoA (R00235, EC 6.2.1.1). Catalysed by acetyl-CoA synthetase: acs (EFER_4296).
- (R,R)-Tartaric acid <=> Oxaloacetate. (R,R)-Tartaric acid <=> Oxaloacetate + H2O (R00339, EC 4.2.1.32). Catalysed by L(+)-tartrate dehydratase alpha subunit: ttdA (EFER_3209); L(+)-tartrate dehydratase beta subunit: EFER_3208.
- 4-Hydroxy-2-oxoglutarate <=> Pyruvate + Glyoxylate (R00470, EC 4.1.3.42). Catalysed by 2-dehydro-3-deoxyphosphogluconate aldolase / (4S)-4-hydroxy-2-oxoglutarate aldolase: eda (EFER_1223).
- N-Formylderivatives => Formate. 10-Formyltetrahydrofolate + H2O <=> Formate + Tetrahydrofolate (R00944, EC 3.5.1.10). Catalysed by formyltetrahydrofolate deformylase: purU (EFER_1723).

[Modules complete in this genome]
- Glyoxylate cycle (M00012)
- Glycine cleavage system (M00621)
